LPS lipid A biosynthesis in Geodermatophilus poikilotrophus

Class: Bacterial outer membrane biogenesis. Proteins placed by automatic annotation (unreviewed entries).

Member: glucosamine-1-phosphate N-acetyltransferase (EC 2.3.1.157); UDP-N-acetylglucosamine diphosphorylase (EC 2.7.7.23). Genes: glmU (SAMN04488546_2445, A0A1I0EL49)
  alpha-D-glucosamine 1-phosphate + acetyl-CoA = N-acetyl-alpha-D-glucosamine 1-phosphate + CoA + H(+) [RHEA:13725]
  N-acetyl-alpha-D-glucosamine 1-phosphate + UTP + H(+) = UDP-N-acetyl-alpha-D-glucosamine + diphosphate [RHEA:13509]
